2-dehydro-3-deoxy-D-gluconate degradation in Izhakiella capsodis

Class: Carbohydrate acid metabolism. Proteins placed by automatic annotation (unreviewed entries).

Sub-pathway: D-glyceraldehyde 3-phosphate and pyruvate from 2-dehydro-3-deoxy-D-gluconate
Step 2 of 2: 2-dehydro-3-deoxy-phosphogluconate aldolase (EC 4.1.2.14); 2-dehydro-3-deoxy-phosphogluconate/2-dehydro-3-deoxy-6-phosphogalactonate aldolase (EC 4.1.2.55). Genes: SAMN05216516_108100 (A0A1I4ZC80)
  2-dehydro-3-deoxy-6-phospho-D-gluconate = D-glyceraldehyde 3-phosphate + pyruvate [RHEA:17089]
